Pathway: Mycolic acid biosynthesis - Tsukamurella tyrosinosolvens
KEGG pathway tsm00074
Organism: Tsukamurella tyrosinosolvens (Prokaryotes > Bacteria > Actinomycetota > Tsukamurella)
Projected from a reference pathway through KEGG orthologs, so not all of it need apply to this organism.
Class: Metabolism > Lipid metabolism

Mycolic acids are alpha-alkyl, beta-hydroxy long-chain fatty acids, which are essential components of the cell walls of mycobacteria and related bacteria such as Nocardia and Rhodococcus. The structures of mycolic acids are composed of a meromycolic chain and an alpha-branch. Functional groups and carbon chain lengths vary depending on the genus, species and strain levels of bacteria. Corynebacteria also synthesize mycolic acids, called corynomycolic acids, which are shorter and less modified than mycobacterial mycolic acids. In mycobacteria, the biosynthetic pathway starts with de novo synthesis and elongation of fatty acids by FAS I and FAS II, respectively. FAS II products undergo further elongation, desaturation and modification to produce meromycolic acids, while carboxylation of very-long-chain acyl-CoA further elongated by FAS I yields carboxyacyl-CoA (alpha-branch). Mycolic beta-ketoester formed by condensation of the activated meromycolic chain and the carboxylated acyl chain, upon reduction, leads to the mature mycolate, TMM (trehalose monomycolate). Mycolyltransferase (Ag85) then catalyzes the transfer of a mycolate from TMM to the cell wall arabinogalactan and to other TMMs to form mAGP and TDM (trehalose dimycolate), respectively.

Mycolic acid biosynthesis, meromycolic acid + alpha-carboxyacyl-CoA + trehalose => TMM => TDM/mAGP/GMM (module M00887, complete in this genome):
Step 1: Very-long-chain acyl-CoA => Very-long-chain alpha-carboxyacyl-CoA. ATP + Very-long-chain acyl-CoA + HCO3- <=> ADP + Orthophosphate + Very-long-chain alpha-carboxyacyl-CoA (R13256, EC 6.4.1.-). Catalysed by acetyl-CoA/propionyl-CoA/long-chain acyl-CoA carboxylase, biotin carboxylase, biotin carboxyl carrier protein: ASU32_17905; long-chain acyl-CoA carboxylase carboxyl transferase subunit: ASU32_01550; propionyl-CoA/long-chain acyl-CoA carboxylase carboxyl transferase subunit: ASU32_17845; acyl-CoA carboxylase epsilon subunit: ASU32_17850.
Step 2: New starting compound: Meromycolic acid => Meromycoloyl-[acp Pks13]. ATP + Meromycolic acid + Acyl-carrier protein <=> AMP + Diphosphate + Meromycoloyl-[acp Pks13] (R13274, EC 6.2.1.-). Catalysed by fatty acyl-AMP ligase FadD32: ASU32_01540.
Step 3: Meromycoloyl-[acp Pks13] + Very-long-chain alpha-carboxyacyl-CoA + alpha,alpha-Trehalose => Trehalose mycolic-beta-ketoester. Meromycoloyl-[acp] + Very-long-chain alpha-carboxyacyl-CoA + alpha,alpha-Trehalose <=> Trehalose mycolic-beta-ketoester + CoA + CO2 + Acyl-carrier protein (R13275). Catalysed by polyketide synthase 13: ASU32_01545.
Step 4: Trehalose mycolic-beta-ketoester => Trehalose monomycolate. Trehalose monomycolate + NADP+ <=> Trehalose mycolic-beta-ketoester + NADPH + H+ (R13276). Catalysed by mycolic acid reductase: ASU32_07595.
Step 5: Trehalose monomycolate => Trehalose dimycolate. 2 Trehalose monomycolate <=> alpha,alpha-Trehalose + Trehalose dimycolate (R13277, EC 2.3.1.122). Catalysed by diacylglycerol O-acyltransferase / trehalose O-mycolyltransferase / mycolyltransferase Ag85: ASU32_01585, ASU32_01590.
Step 6: From the product of step 4: Trehalose monomycolate => mAGP. Trehalose monomycolate + AGP <=> alpha,alpha-Trehalose + mAGP (R13278, EC 2.3.1.-). Catalysed by diacylglycerol O-acyltransferase / trehalose O-mycolyltransferase / mycolyltransferase Ag85: ASU32_01585, ASU32_01590.
Step 7: From the product of step 4: Trehalose monomycolate + D-Glucose => Glucose monomycolate. Trehalose monomycolate + D-Glucose <=> alpha,alpha-Trehalose + Glucose monomycolate (R13280, EC 2.3.1.-). Catalysed by diacylglycerol O-acyltransferase / trehalose O-mycolyltransferase / mycolyltransferase Ag85: ASU32_01585, ASU32_01590.

Meromycolic acid biosynthesis, initiation and elongation FAS II (KasA) (module M00885, partly present):
Step 1: Acetyl-CoA => Malonyl-CoA. ATP + Acetyl-CoA + HCO3- <=> ADP + Orthophosphate + Malonyl-CoA (R00742, EC 6.4.1.2). Catalysed by acetyl-CoA/propionyl-CoA/long-chain acyl-CoA carboxylase, biotin carboxylase, biotin carboxyl carrier protein: ASU32_17905.
Step 2: Malonyl-CoA + Acyl-carrier protein => Malonyl-[acyl-carrier protein]. Malonyl-CoA + Acyl-carrier protein <=> CoA + Malonyl-[acyl-carrier protein] (R01626, EC 2.3.1.39, 2.3.1.-). Catalysed by [acyl-carrier-protein] S-malonyltransferase: ASU32_15185; fatty acid synthase, bacteria type: ASU32_07435.
Step 3: Long-chain acyl-CoA + Malonyl-[acyl-carrier protein] => Long-chain 3-oxoacyl-[acyl-carrier protein]. Long-chain acyl-CoA + Malonyl-[acyl-carrier protein] <=> Long-chain 3-oxoacyl-[acyl-carrier protein] + CoA + CO2 (R13257, EC 2.3.1.301). Catalysed by mycobacterial beta-ketoacyl-[acyl-carrier protein] synthase III: ASU32_11935.
Step 4: From the product of step 2: Long-chain acyl-[acyl-carrier protein] + Malonyl-[acyl-carrier protein] => Long-chain 3-oxoacyl-[acyl-carrier protein]. Long-chain acyl-[acyl-carrier protein] + Malonyl-[acyl-carrier protein] <=> Long-chain 3-oxoacyl-[acyl-carrier protein] + CO2 + Acyl-carrier protein (R13258, EC 2.3.1.293). Catalysed by meromycolic acid 3-oxoacyl-[acyl-carrier protein] synthase I: ASU32_13575, ASU32_15195.
Step 5: Long-chain 3-oxoacyl-[acyl-carrier protein] => Long-chain (3R)-3-hydroxyacyl-[acyl-carrier protein]. Long-chain (3R)-3-hydroxyacyl-[acyl-carrier protein] + NADP+ <=> Long-chain 3-oxoacyl-[acyl-carrier protein] + NADPH + H+ (R13259, EC 1.1.1.-). Catalysed by meromycolic acid 3-oxoacyl-[acyl-carrier protein] reductase: ASU32_11305.
Step 6: Long-chain (3R)-3-hydroxyacyl-[acyl-carrier protein] => Long-chain trans-2-enoyl-[acyl-carrier protein]. Long-chain (3R)-3-hydroxyacyl-[acyl-carrier protein] <=> Long-chain trans-2-enoyl-[acyl-carrier protein] + H2O (R13260, EC 4.2.1.-). Catalysed by meromycolic acid (3R)-3-hydroxyacyl-[acyl-carrier protein] dehydratase HadB: ASU32_03805.
Step 7: Long-chain trans-2-enoyl-[acyl-carrier protein] => Long-chain acyl-[acyl-carrier protein]. Long-chain acyl-[acyl-carrier protein] + NAD+ <=> Long-chain trans-2-enoyl-[acyl-carrier protein] + NADH + H+ (R13261, EC 1.3.1.118). Catalysed by meromycolic acid enoyl-[acyl-carrier protein] reductase: ASU32_11310.
Step 8: From the product of step 2: Very-long-chain acyl-[acyl-carrier protein] + Malonyl-[acyl-carrier protein] => Very-long-chain 3-oxoacyl-[acyl-carrier protein]. Very-long-chain acyl-[acyl-carrier protein] + Malonyl-[acyl-carrier protein] <=> Very-long-chain 3-oxoacyl-[acyl-carrier protein] + CO2 + Acyl-carrier protein (R13262, EC 2.3.1.293). Catalysed by meromycolic acid 3-oxoacyl-[acyl-carrier protein] synthase I: ASU32_13575, ASU32_15195.
Step 9: Very-long-chain 3-oxoacyl-[acyl-carrier protein] => Very-long-chain (3R)-3-hydroxyacyl-[acyl-carrier protein]. Very-long-chain (3R)-3-hydroxyacyl-[acyl-carrier protein] + NADP+ <=> Very-long-chain 3-oxoacyl-[acyl-carrier protein] + NADPH + H+ (R13263, EC 1.1.1.-). Catalysed by meromycolic acid 3-oxoacyl-[acyl-carrier protein] reductase: ASU32_11305.
Step 10: Very-long-chain (3R)-3-hydroxyacyl-[acyl-carrier protein] => Very-long-chain trans-2-enoyl-[acyl-carrier protein]. Very-long-chain (3R)-3-hydroxyacyl-[acyl-carrier protein] <=> Very-long-chain trans-2-enoyl-[acyl-carrier protein] + H2O (R13264, EC 4.2.1.-). Catalysed by meromycolic acid (3R)-3-hydroxyacyl-[acyl-carrier protein] dehydratase HadB: ASU32_03805.
Step 11: Very-long-chain trans-2-enoyl-[acyl-carrier protein] => Very-long-chain acyl-[acyl-carrier protein]. Very-long-chain acyl-[acyl-carrier protein] + NAD+ <=> Very-long-chain trans-2-enoyl-[acyl-carrier protein] + NADH + H+ (R13265, EC 1.3.1.118). Catalysed by meromycolic acid enoyl-[acyl-carrier protein] reductase: ASU32_11310.
Step 12: From the product of step 2: Ultra-long-chain mono-unsaturated acyl-[acyl-carrier protein] + Malonyl-[acyl-carrier protein] => Ultra-long-chain mono-unsaturated 3-oxo-fatty acyl-[acyl-carrier protein]. Ultra-long-chain mono-unsaturated acyl-[acyl-carrier protein] + Malonyl-[acyl-carrier protein] <=> Ultra-long-chain mono-unsaturated 3-oxo-fatty acyl-[acyl-carrier protein] + CO2 + Acyl-carrier protein (R13266, EC 2.3.1.293). Catalysed by meromycolic acid 3-oxoacyl-[acyl-carrier protein] synthase I: ASU32_13575, ASU32_15195.
Step 13: Ultra-long-chain mono-unsaturated 3-oxo-fatty acyl-[acyl-carrier protein] => Ultra-long-chain mono-unsaturated (3R)-3-hydroxyacyl-[acyl-carrier protein]. Ultra-long-chain mono-unsaturated (3R)-3-hydroxyacyl-[acyl-carrier protein] + NADP+ <=> Ultra-long-chain mono-unsaturated 3-oxo-fatty acyl-[acyl-carrier protein] + NADPH + H+ (R13267, EC 1.1.1.-). Catalysed by meromycolic acid 3-oxoacyl-[acyl-carrier protein] reductase: ASU32_11305.
Step 14: Ultra-long-chain mono-unsaturated (3R)-3-hydroxyacyl-[acyl-carrier protein] => Ultra-long-chain mono-unsaturated trans-2-enoyl-[acyl-carrier protein]. Ultra-long-chain mono-unsaturated (3R)-3-hydroxyacyl-[acyl-carrier protein] <=> Ultra-long-chain mono-unsaturated trans-2-enoyl-[acyl-carrier protein] + H2O (R13268, EC 4.2.1.-). Catalysed by meromycolic acid (3R)-3-hydroxyacyl-[acyl-carrier protein] dehydratase HadB: ASU32_03805.
Step 15: Ultra-long-chain mono-unsaturated trans-2-enoyl-[acyl-carrier protein] => Ultra-long-chain mono-unsaturated acyl-[acyl-carrier protein]. Ultra-long-chain mono-unsaturated acyl-[acyl-carrier protein] + NAD+ <=> Ultra-long-chain mono-unsaturated trans-2-enoyl-[acyl-carrier protein] + NADH + H+ (R13269, EC 1.3.1.118). Catalysed by meromycolic acid enoyl-[acyl-carrier protein] reductase: ASU32_11310.

Further reactions:
- Ultra-long-chain di-unsaturated 3-oxo-fatty acyl-[acyl-carrier protein] => Ultra-long-chain di-unsaturated (3R)-3-hydroxyacyl-[acyl-carrier protein]. Ultra-long-chain di-unsaturated (3R)-3-hydroxyacyl-[acyl-carrier protein] + NADP+ <=> Ultra-long-chain di-unsaturated 3-oxo-fatty acyl-[acyl-carrier protein] + NADPH + H+ (R13271, EC 1.1.1.-). Catalysed by meromycolic acid 3-oxoacyl-[acyl-carrier protein] reductase: ASU32_11305.
- Ultra-long-chain di-unsaturated (3R)-3-hydroxyacyl-[acyl-carrier protein] => Ultra-long-chain di-unsaturated trans-2-enoyl-[acyl-carrier protein]. Ultra-long-chain di-unsaturated (3R)-3-hydroxyacyl-[acyl-carrier protein] <=> Ultra-long-chain di-unsaturated trans-2-enoyl-[acyl-carrier protein] + H2O (R13272, EC 4.2.1.-). Catalysed by meromycolic acid (3R)-3-hydroxyacyl-[acyl-carrier protein] dehydratase HadB: ASU32_03805.
- Ultra-long-chain di-unsaturated trans-2-enoyl-[acyl-carrier protein] => Ultra-long-chain di-unsaturated acyl-[acyl-carrier protein]. Ultra-long-chain di-unsaturated acyl-[acyl-carrier protein] + NAD+ <=> Ultra-long-chain di-unsaturated trans-2-enoyl-[acyl-carrier protein] + NADH + H+ (R13273, EC 1.3.1.118). Catalysed by meromycolic acid enoyl-[acyl-carrier protein] reductase: ASU32_11310.
- Apo-[acyl-carrier protein] => Acyl-carrier protein. CoA + Apo-[acyl-carrier protein] <=> Adenosine 3',5'-bisphosphate + Acyl-carrier protein (R01625, EC 2.7.8.7). Catalysed by holo-[acyl-carrier protein] synthase: ASU32_07440, ASU32_12305; enterobactin synthetase component D / holo-[acyl-carrier protein] synthase: ASU32_09350.

Other genes on the map:
- ASU32_15190: acyl carrier protein [K02078]
- ASU32_10890: acyl-ACP desaturase [K03921; EC 1.14.19.2, 1.14.19.11, 1.14.19.26]
- ASU32_20170: acyl-ACP desaturase [K03921; EC 1.14.19.2, 1.14.19.11, 1.14.19.26]
- ASU32_23485: acyl-ACP desaturase [K03921; EC 1.14.19.2, 1.14.19.11, 1.14.19.26]
- ASU32_05885: hypothetical protein [K03922; EC 1.14.19.2, 1.14.19.-]

Modules complete in this genome:
- Mycolic acid biosynthesis, meromycolic acid + alpha-carboxyacyl-CoA + trehalose => TMM => TDM/mAGP/GMM (M00887)
